MapMan bin: Photosynthesis > photophosphorylation > chlororespiration > NADH dehydrogenase-like (NDH) complex > subcomplex A > component NdhH
Species: Brassica rapa
Database: MapMan bin assignment (PLAZA 5.0)
Identifier: 1.1.8.1.2.1
Parent bin: Photosynthesis > photophosphorylation > chlororespiration > NADH dehydrogenase-like (NDH) complex > subcomplex A

Genes assigned to this bin (4):
- BraSC143t45656Z
- BraSC25t45914Z
- BraSC59t46530Z
- BraSC59t46554Z
